FMN biosynthesis in Sandaracinobacter neustonicus

Class: Cofactor biosynthesis. Proteins placed by automatic annotation (unreviewed entries).

Sub-pathway: FMN from riboflavin (ATP route)
Step 1 of 1: riboflavin kinase (EC 2.7.1.26); FAD synthase (EC 2.7.7.2). Genes: FJQ54_09505 (A0A501XKC9)
  riboflavin + ATP = FMN + ADP + H(+) [RHEA:14357]
  FMN + ATP + H(+) = FAD + diphosphate [RHEA:17237]
